Regulon: RrC7261_p2 targets
Species: Raphanus raphanistrum
Database: PlantRegMap
Method: promoter scan with the factor's binding motif, no further support

Genes with the motif in their promoter (271):
RrC1003_p7, RrC10067_p1, RrC10117_p1, RrC1026_p2, RrC1031_p3, RrC1045_p3, RrC10910_p1, RrC1099_p2, RrC11143_p1, RrC11145_p2, RrC11188_p1, RrC11241_p1, RrC113_p2, RrC11493_p1, RrC1150_p1, RrC11598_p1, RrC1159_p1, RrC11620_p1, RrC11665_p1, RrC11930_p1, RrC12192_p1, RrC12242_p1, RrC12436_p1, RrC12609_p2, RrC12700_p1,
RrC1275_p3, RrC1300_p1, RrC1308_p4, RrC13312_p1, RrC13335_p1, RrC13519_p1, RrC13554_p2, RrC1355_p1, RrC13580_p1, RrC13584_p1, RrC13983_p2, RrC140_p2, RrC1421_p1, RrC1427_p5, RrC1427_p6, RrC14290_p1, RrC14311_p1, RrC14324_p1, RrC14437_p2, RrC14437_p3, RrC1475_p2, RrC1489_p8, RrC15157_p1, RrC15191_p1, RrC1541_p6,
RrC1542_p2, RrC15450_p1, RrC15520_p1, RrC15813_p2, RrC1582_p2, RrC15910_p1, RrC15934_p1, RrC1607_p3, RrC160_p2, RrC160_p3, RrC161_p5, RrC1621_p4, RrC16425_p1, RrC16443_p2, RrC165_p9, RrC17067_p2, RrC170_p1, RrC1717_p2, RrC17358_p1, RrC176_p4, RrC17722_p1, RrC17776_p1, RrC17816_p2, RrC17831_p1, RrC17_p11,
RrC1801_p4, RrC18197_p1, RrC18365_p1, RrC1842_p5, RrC185_p5, RrC1877_p4, RrC18849_p1, RrC18984_p2, RrC1934_p1, RrC193_p10, RrC1982_p6, RrC19_p8, RrC20206_p1, RrC2075_p1, RrC2086_p1, RrC2108_p5, RrC21148_p1, RrC213_p2, RrC21462_p1, RrC2181_p6, RrC2185_p1, RrC2194_p3, RrC2199_p5, RrC22108_p1, RrC2243_p4,
RrC22640_p1, RrC228_p5, RrC228_p6, RrC2317_p1, RrC2321_p2, RrC2333_p1, RrC2344_p2, RrC24016_p1, RrC2409_p3, RrC2413_p1, RrC2419_p1, RrC2419_p2, RrC24238_p1, RrC243_p5, RrC244_p6, RrC2469_p4, RrC2470_p4, RrC25238_p2, RrC25345_p2, RrC25521_p1, RrC2569_p2, RrC25741_p1, RrC261_p8, RrC26413_p1, RrC266_p4,
RrC2705_p2, RrC2726_p3, RrC2752_p1, RrC2772_p1, RrC2799_p3, RrC2799_p4, RrC28669_p1, RrC2871_p2, RrC2892_p1, RrC295_p6, RrC2971_p3, RrC2976_p1, RrC29997_p1, RrC30222_p1, RrC30593_p1, RrC30942_p1, RrC3109_p1, RrC31215_p1, RrC3140_p1, RrC321_p4, RrC3229_p1, RrC3233_p4, RrC3287_p2, RrC3341_p4, RrC3353_p1,
RrC3375_p4, RrC342_p2, RrC34_p2, RrC34_p3, RrC3503_p2, RrC3531_p4, RrC3534_p2, RrC3539_p1, RrC3552_p2, RrC360_p5, RrC3698_p1, RrC3704_p4, RrC3769_p2, RrC3775_p4, RrC379_p7, RrC3824_p1, RrC3906_p3, RrC3917_p4, RrC3926_p2, RrC3953_p3, RrC398_p4, RrC4022_p1, RrC4091_p3, RrC4168_p1, RrC41_p5,
RrC42061_p1, RrC4292_p3, RrC4313_p2, RrC4325_p1, RrC4452_p3, RrC4534_p1, RrC4587_p2, RrC4688_p1, RrC468_p11, RrC481_p1, RrC4821_p2, RrC4870_p1, RrC4934_p2, RrC505_p3, RrC5063_p4, RrC509_p7, RrC50_p4, RrC50_p5, RrC5238_p3, RrC5258_p3, RrC5334_p2, RrC5356_p1, RrC5399_p1, RrC5406_p2, RrC546_p10,
RrC5473_p1, RrC5663_p3, RrC566_p4, RrC5674_p1, RrC5830_p1, RrC587_p1, RrC58_p2, RrC5924_p1, RrC6072_p2, RrC612_p1, RrC621_p3, RrC625_p5, RrC6286_p2, RrC6347_p1, RrC635_p2, RrC63_p1, RrC640_p4, RrC6480_p3, RrC6578_p1, RrC6642_p3, RrC6665_p2, RrC66_p6, RrC675_p2, RrC6789_p2, RrC6825_p1,
RrC6918_p2, RrC692_p3, RrC6984_p2, RrC711_p2, RrC7185_p3, RrC7283_p1, RrC732_p10, RrC7414_p2, RrC7494_p1, RrC754_p1, RrC7651_p1, RrC7671_p1, RrC7692_p1, RrC7897_p1, RrC7910_p1, RrC807_p6, RrC811_p6, RrC8267_p1, RrC8283_p1, RrC8360_p1, RrC84_p9, RrC8500_p1, RrC864_p6, RrC8738_p4, RrC8895_p2,
RrC901_p3, RrC902_p4, RrC904_p4, RrC9095_p1, RrC9111_p1, RrC934_p4, RrC9440_p3, RrC9478_p1, RrC9510_p2, RrC9574_p1, RrC9583_p1, RrC9627_p1, RrC9639_p1, RrC9701_p1, RrC9715_p3, RrC971_p2, RrC9813_p2, RrC982_p3, RrC9863_p1, RrC9949_p1, RrC9967_p2
